Organism: Flavobacterium hydrophilum. Proteins placed by automatic annotation (unreviewed entries).

Sub-pathway: nicotinate D-ribonucleotide from nicotinate
Step 1 of 1: nicotinate phosphoribosyltransferase (EC 6.3.4.21). Genes: pncB (DMB68_19495, A0A2V4BYH7)
  5-phospho-alpha-D-ribose 1-diphosphate + nicotinate + ATP + H2O = nicotinate beta-D-ribonucleotide + ADP + phosphate + diphosphate [RHEA:36163]

Sub-pathway: quinolinate from L-kynurenine
Step 1 of 3: kynurenine 3-monooxygenase (EC 1.14.13.9). Genes: kmo (DMB68_15505, A0A2V4CFR4)
  L-kynurenine + NADPH + O2 + H(+) = 3-hydroxy-L-kynurenine + NADP(+) + H2O [RHEA:20545]
Step 2 of 3: kynureninase (EC 3.7.1.3). Genes: kynU (DMB68_15465, A0A2V4C0M2)
  L-kynurenine + H2O = anthranilate + L-alanine + H(+) [RHEA:16813]
  3-hydroxy-L-kynurenine + H2O = 3-hydroxyanthranilate + L-alanine + H(+) [RHEA:25143]
Step 3 of 3: 3-hydroxyanthranilate 3,4-dioxygenase (EC 1.13.11.6). Genes: nbaC (DMB68_10070, A0A2V4C1A2)
  3-hydroxyanthranilate + O2 = (2Z,4Z)-2-amino-3-carboxymuconate 6-semialdehyde [RHEA:17953]

Sub-pathway: nicotinate D-ribonucleotide from quinolinate
Step 1 of 1: nicotinate-nucleotide diphosphorylase (carboxylating) (EC 2.4.2.19). Genes: nadC (DMB68_22965, A0A2V4BWD1)
  nicotinate beta-D-ribonucleotide + CO2 + diphosphate = quinolinate + 5-phospho-alpha-D-ribose 1-diphosphate + 2 H(+) [RHEA:12733]

Sub-pathway: deamido-NAD(+) from nicotinate D-ribonucleotide
Step 1 of 1: nicotinate-nucleotide adenylyltransferase (EC 2.7.7.18). Genes: nadD (DMB68_14370, A0A2V4C032)
  nicotinate beta-D-ribonucleotide + ATP + H(+) = deamido-NAD(+) + diphosphate [RHEA:22860]

Sub-pathway: NAD(+) from deamido-NAD(+) (ammonia route)
Step 1 of 1: NAD(+) synthase (EC 6.3.1.5). Genes: nadE (DMB68_22805, A0A2V4BVI6)
  deamido-NAD(+) + NH4(+) + ATP = AMP + diphosphate + NAD(+) + H(+) [RHEA:21188]

Pathway: NAD(+) biosynthesis (cofactor biosynthesis) in Flavobacterium hydrophilum.
